Organism: Allium sativum
Source: MapMan bin assignment (PLAZA 5.0)

Genes assigned to this bin (3):
- Asa6G03735
- Asa7G02215
- Asa1G02178

MapMan bin: Coenzyme metabolism > molybdenum cofactor biosynthesis > molybdenum ion insertion > bifunctional molybdopterin adenylyltransferase and molybdenumtransferase (CNX1)
Identifier: 7.1.3.1
Parent bin: Coenzyme metabolism > molybdenum cofactor biosynthesis > molybdenum ion insertion
